Organism: Lachnellula occidentalis. Proteins placed by automatic annotation (unreviewed entries).

Sub-pathway: riboflavin from 2-hydroxy-3-oxobutyl phosphate and 5-amino-6-(D-ribitylamino)uracil
Step 1 of 2: 6,7-dimethyl-8-ribityllumazine synthase (EC 2.5.1.78). Genes: LOCC1_G002001 (A0A8H8S2R4)
  (2S)-2-hydroxy-3-oxobutyl phosphate + 5-amino-6-(D-ribitylamino)uracil = 6,7-dimethyl-8-(1-D-ribityl)lumazine + phosphate + 2 H2O + H(+) [RHEA:26152]

Pathway: riboflavin biosynthesis (cofactor biosynthesis) in Lachnellula occidentalis.
